Pyruvate metabolism - Methylobacterium nodulans
KEGG pathway mno00620
Organism: Methylobacterium nodulans (Prokaryotes > Bacteria > Alphaproteobacteria > Methylobacterium)
The steps and any description are KEGG's general ones. This genome's genes are matched to them by orthology.
Class: Metabolism > Carbohydrate metabolism

## Pyruvate oxidation, pyruvate => acetyl-CoA (module M00307, complete in this genome)
1. Pyruvate + Thiamin diphosphate => 2-(alpha-Hydroxyethyl)thiamine diphosphate. Pyruvate + Thiamin diphosphate <=> 2-(alpha-Hydroxyethyl)thiamine diphosphate + CO2 (R00014, EC 1.2.4.1). Catalysed by pyruvate dehydrogenase E1 component subunit alpha: Mnod_6515; pyruvate dehydrogenase E1 component subunit beta: Mnod_6516; pyruvate dehydrogenase E1 component: Mnod_5820, Mnod_7191.
2. 2-(alpha-Hydroxyethyl)thiamine diphosphate + Enzyme N6-(lipoyl)lysine <=> [Dihydrolipoyllysine-residue acetyltransferase] S-acetyldihydrolipoyllysine + Thiamin diphosphate (R03270, EC 1.2.4.1). Catalysed by pyruvate dehydrogenase E1 component subunit alpha: Mnod_6515; pyruvate dehydrogenase E1 component subunit beta: Mnod_6516; pyruvate dehydrogenase E1 component: Mnod_5820, Mnod_7191.
3. [Dihydrolipoyllysine-residue acetyltransferase] S-acetyldihydrolipoyllysine <=> Acetyl-CoA + Enzyme N6-(dihydrolipoyl)lysine. Acetyl-CoA + Enzyme N6-(dihydrolipoyl)lysine <=> CoA + [Dihydrolipoyllysine-residue acetyltransferase] S-acetyldihydrolipoyllysine (R02569, EC 2.3.1.12). Catalysed by pyruvate dehydrogenase E2 component (dihydrolipoyllysine-residue acetyltransferase): Mnod_6518, Mnod_7192, Mnod_5821.
- Alternative to steps 1-3: Pyruvate => Acetyl-CoA. Pyruvate + CoA + NAD+ <=> Acetyl-CoA + CO2 + NADH + H+ (R00209, EC 1.2.1.104). Catalysed by pyruvate dehydrogenase E1 component subunit alpha: Mnod_6515; pyruvate dehydrogenase E1 component subunit beta: Mnod_6516; pyruvate dehydrogenase E1 component: Mnod_5820, Mnod_7191; dihydrolipoyl dehydrogenase: Mnod_6519, Mnod_1130, Mnod_7193; pyruvate dehydrogenase E2 component (dihydrolipoyllysine-residue acetyltransferase): Mnod_6518, Mnod_7192, Mnod_5821.
4. Enzyme N6-(dihydrolipoyl)lysine <=> Enzyme N6-(lipoyl)lysine. Enzyme N6-(dihydrolipoyl)lysine + NAD+ <=> Enzyme N6-(lipoyl)lysine + NADH + H+ (R07618, EC 1.8.1.4). Catalysed by dihydrolipoyl dehydrogenase: Mnod_6519, Mnod_1130, Mnod_7193.

## Phosphate acetyltransferase-acetate kinase pathway, acetyl-CoA => acetate (module M00579, complete in this genome)
1. Acetyl-CoA <=> Acetyl phosphate. Acetyl-CoA + Orthophosphate <=> CoA + Acetyl phosphate (R00230, EC 2.3.1.8). Catalysed by phosphate acetyltransferase: Mnod_6908, Mnod_0409.
2. Acetyl phosphate <=> Acetate. ATP + Acetate <=> ADP + Acetyl phosphate (R00315, EC 2.7.2.1). Catalysed by acetate kinase: Mnod_0408, Mnod_6909.

## CAM (Crassulacean acid metabolism), dark (module M00168, complete in this genome)
1. Phosphoenolpyruvate + CO2 => Oxaloacetate. Orthophosphate + Oxaloacetate <=> H2O + Phosphoenolpyruvate + CO2 (R00345, EC 4.1.1.31). Catalysed by phosphoenolpyruvate carboxylase: Mnod_4503, Mnod_7118.
2. Oxaloacetate <=> (S)-Malate. (S)-Malate + NAD+ <=> Oxaloacetate + NADH + H+ (R00342, EC 1.1.1.37). Catalysed by malate dehydrogenase: Mnod_1123.

## CAM (Crassulacean acid metabolism), light (module M00169, complete in this genome)
1. (S)-Malate <=> Pyruvate + CO2. (S)-Malate + NADP+ <=> Pyruvate + CO2 + NADPH + H+ (R00216, EC 1.1.1.40). Catalysed by malate dehydrogenase (oxaloacetate-decarboxylating)(NADP+): Mnod_2328, Mnod_7102, Mnod_2174.
2. Pyruvate <=> Phosphoenolpyruvate. ATP + Pyruvate + Orthophosphate <=> AMP + Phosphoenolpyruvate + Diphosphate (R00206, EC 2.7.9.1). Catalysed by pyruvate, orthophosphate dikinase: Mnod_2849.

## Further reactions
- Phosphoenolpyruvate => Pyruvate. ATP + Pyruvate <=> ADP + Phosphoenolpyruvate (R00200, EC 2.7.1.40). Catalysed by pyruvate kinase: Mnod_1446, Mnod_5962, Mnod_3090, Mnod_2104, Mnod_0655.
- Acetyl phosphate => Acetate. Acetyl phosphate + H2O <=> Acetate + Orthophosphate (R00317, EC 3.6.1.7). Catalysed by acylphosphatase: Mnod_1891.
- Acetate <=> Acetyl adenylate. ATP + Acetate <=> Diphosphate + Acetyl adenylate (R00316, EC 6.2.1.1). Catalysed by acetyl-CoA synthetase: Mnod_1158, Mnod_3983, Mnod_4783, Mnod_5208.
- Acetyl adenylate <=> Acetyl-CoA. Acetyl adenylate + CoA <=> AMP + Acetyl-CoA (R00236, EC 6.2.1.1). Catalysed by acetyl-CoA synthetase: Mnod_1158, Mnod_3983, Mnod_4783, Mnod_5208.
- Acetyl-CoA => Acetoacetyl-CoA. 2 Acetyl-CoA <=> CoA + Acetoacetyl-CoA (R00238, EC 2.3.1.16, 2.3.1.9). Catalysed by acetyl-CoA C-acetyltransferase: Mnod_6744, Mnod_3980, Mnod_4781, Mnod_7471, Mnod_5240, Mnod_3077, Mnod_5443, Mnod_5917.
- Acetyl-CoA => (S)-Malate. (S)-Malate + CoA <=> Acetyl-CoA + H2O + Glyoxylate (R00472, EC 2.3.3.9). Catalysed by malate synthase: Mnod_0188.
- Pyruvate => Acetate. Pyruvate + Ubiquinone + H2O <=> Acetate + Ubiquinol + CO2 (R03145, EC 1.2.5.1). Catalysed by pyruvate dehydrogenase (quinone): Mnod_0414.
- Acetyl-CoA => Malonyl-CoA. ATP + Acetyl-CoA + HCO3- <=> ADP + Orthophosphate + Malonyl-CoA (R00742, EC 6.4.1.2). Catalysed by acetyl-CoA carboxylase, biotin carboxylase subunit: Mnod_6042, Mnod_0898; acetyl-CoA carboxylase carboxyl transferase subunit alpha: Mnod_4594; acetyl-CoA carboxylase carboxyl transferase subunit beta: Mnod_1622; acetyl-CoA carboxylase biotin carboxyl carrier protein: Mnod_0901, Mnod_0897, Mnod_6043.
- Acetyl-CoA <=> Acetate. Acetyl-CoA + Propanoate <=> Acetate + Propanoyl-CoA (R00928, EC 2.8.3.1). Catalysed by propionate CoA-transferase: Mnod_2684, Mnod_0651, Mnod_3280, Mnod_8049.
- Acetyl-CoA => alpha-Isopropylmalate. alpha-Isopropylmalate + CoA <=> Acetyl-CoA + 3-Methyl-2-oxobutanoic acid + H2O (R01213, EC 2.3.3.13). Catalysed by 2-isopropylmalate synthase: Mnod_0953.
- Pyruvate <=> (R)-Lactate. (R)-Lactate + Quinone <=> Pyruvate + Hydroquinone (R11591, EC 1.1.5.12). Catalysed by D-lactate dehydrogenase (quinone): Mnod_3071.
- (R)-Lactate => Pyruvate. (R)-Lactate + 2 Ferricytochrome c <=> Pyruvate + 2 Ferrocytochrome c + 2 H+ (R00197, EC 1.1.2.4). Catalysed by D-lactate dehydrogenase (cytochrome): Mnod_0518, Mnod_1458.
- (R)-Lactate <=> Pyruvate. (R)-Lactate + NAD+ <=> Pyruvate + NADH + H+ (R00704, EC 1.1.1.28). Catalysed by D-lactate dehydrogenase (quinone): Mnod_3071.
- Oxaloacetate <=> Phosphoenolpyruvate. ATP + Oxaloacetate <=> ADP + Phosphoenolpyruvate + CO2 (R00341, EC 4.1.1.49). Catalysed by phosphoenolpyruvate carboxykinase (ATP): Mnod_5431.
- Phosphoenolpyruvate => Pyruvate. Nucleoside triphosphate + Pyruvate <=> NDP + Phosphoenolpyruvate (R02320, EC 2.7.1.40). Catalysed by pyruvate kinase: Mnod_1446, Mnod_5962, Mnod_3090, Mnod_2104, Mnod_0655.
- (S)-Malate <=> Fumarate. (S)-Malate <=> Fumarate + H2O (R01082, EC 4.2.1.2). Catalysed by fumarate hydratase, class II: Mnod_0695.
- Fumarate => Succinate. Quinone + Succinate <=> Hydroquinone + Fumarate (R02164, EC 1.3.5.1). Catalysed by succinate dehydrogenase flavoprotein subunit: Mnod_8670; succinate dehydrogenase iron-sulfur subunit: Mnod_8673; succinate dehydrogenase subunit C: Mnod_8672; succinate dehydrogenase subunit D: Mnod_8671.
- (S)-Lactate => Pyruvate. (S)-Lactate + 2 Ferricytochrome c <=> Pyruvate + 2 Ferrocytochrome c + 2 H+ (R00196, EC 1.1.2.3). Catalysed by L-lactate dehydrogenase (cytochrome): Mnod_7392.
- Ethanol <=> Acetaldehyde. Ethanol + NADP+ <=> Acetaldehyde + NADPH + H+ (R00746, EC 1.1.1.2). Catalysed by alcohol dehydrogenase (NADP+): Mnod_6150.
- Acetaldehyde <=> Acetate. Acetaldehyde + NAD+ + H2O <=> Acetate + NADH + H+ (R00710, EC 1.2.1.3). Catalysed by aldehyde dehydrogenase (NAD+): Mnod_2908, Mnod_5499.
- Acetaldehyde <=> Acetate. Acetaldehyde + NADP+ + H2O <=> Acetate + NADPH + H+ (R00711, EC 1.2.1.-). Catalysed by aldehyde dehydrogenase: Mnod_1585, Mnod_7559.
- Ethanol <=> Acetaldehyde. Ethanol + NAD+ <=> Acetaldehyde + NADH + H+ (R00754, EC 1.1.1.1). Catalysed by alcohol dehydrogenase, propanol-preferring: Mnod_5387.
- (R)-S-Lactoylglutathione => (R)-Lactate. (R)-S-Lactoylglutathione + H2O <=> Glutathione + (R)-Lactate (R01736, EC 3.1.2.6). Catalysed by hydroxyacylglutathione hydrolase: Mnod_0448, Mnod_5856.
- (R)-Lactaldehyde <=> Methylglyoxal. (R)-Lactaldehyde + NAD+ <=> Methylglyoxal + NADH + H+ (R02527, EC 1.1.1.79). Catalysed by glyoxylate/hydroxypyruvate reductase: Mnod_1511, Mnod_2906.
- (R)-S-Lactoylglutathione <=> Methylglyoxal. (R)-S-Lactoylglutathione <=> Glutathione + Methylglyoxal (R02530, EC 4.4.1.5). Catalysed by lactoylglutathione lyase: Mnod_5474, Mnod_5815.
- Ethanol <=> Acetaldehyde. Ethanol + 2 Ferricytochrome cL <=> Acetaldehyde + 2 Ferrocytochrome cL + 2 H+ (R09127, EC 1.1.2.7). Catalysed by methanol dehydrogenase (cytochrome c) subunit 1: Mnod_8040; methanol dehydrogenase (cytochrome c) subunit 2: Mnod_8037.

## Compounds on the reference map, across all species
Pyruvate; Acetyl-CoA; Acetate; Oxaloacetate; Succinate; Formate; Thiamin diphosphate; Phosphoenolpyruvate; Malonyl-CoA; Acetaldehyde; Fumarate; (S)-Malate; (S)-Lactate; Acetyl phosphate; (R)-Lactate; Acetoacetyl-CoA; (S)-Lactaldehyde; Ethanol; Methylglyoxal; (R)-Lactaldehyde; (R)-2-Hydroxybutane-1,2,4-tricarboxylate; (R)-2-Ethylmalate; alpha-Isopropylmalate; Acetylenedicarboxylate; (R)-S-Lactoylglutathione; 2-Hydroxyethylenedicarboxylate; 2-(alpha-Hydroxyethyl)thiamine diphosphate; Acetyl adenylate; 2-Propylmalate; Enzyme N6-(lipoyl)lysine; Enzyme N6-(dihydrolipoyl)lysine; [Dihydrolipoyllysine-residue acetyltransferase] S-acetyldihydrolipoyllysine

## Modules complete in this genome
- Phosphate acetyltransferase-acetate kinase pathway, acetyl-CoA => acetate (M00579)
- CAM (Crassulacean acid metabolism), dark (M00168)
- Pyruvate oxidation, pyruvate => acetyl-CoA (M00307)
- CAM (Crassulacean acid metabolism), light (M00169)

## Related pathways
- Glycolysis / Gluconeogenesis; Citrate cycle (TCA cycle); Fatty acid biosynthesis; Alanine, aspartate and glutamate metabolism; Glycine, serine and threonine metabolism; Valine, leucine and isoleucine biosynthesis; Lysine biosynthesis; Glyoxylate and dicarboxylate metabolism; Propanoate metabolism; Butanoate metabolism; Nicotinate and nicotinamide metabolism
